Cellulose degradation in Aspergillus wentii DTO 134E9

Class: Glycan metabolism. Proteins placed by automatic annotation (unreviewed entries).

Other members. Genes: ASPWEDRAFT_120280 (A0A1L9R5Z7), ASPWEDRAFT_741353 (A0A1L9RMJ1), ASPWEDRAFT_108100 (A0A1L9RNQ6), ASPWEDRAFT_147070 (A0A1L9S2R2)
